EMBL GEMs Aerococcus urinae CCUG36881: Glycolysis / Gluconeogenesis
Organism: Aerococcus urinae CCUG36881
20 reactions and 29 genes.
The model file names no subsystems; reactions are grouped by the subsystem or pathway that their identifiers have in BiGG, VMH, KEGG or MetaCyc, so a group may be only a fragment of its pathway.

reaction | equation | compartment | EC | gene rule | PMID
ENO: Enolase | D-Glycerate 2-phosphate <-> H2O + Phosphoenolpyruvate | cytosol | 4.2.1.11 | eno | -
PYK: Pyruvate kinase | ADP + H+ + Phosphoenolpyruvate -> ATP + Pyruvate | cytosol | 2.7.1.40 | WP_060779054.1 | -
LDH_L: L-lactate dehydrogenase | L-Lactate + NAD+ <-> H+ + NADH + Pyruvate | cytosol | 1.1.1.27 | AWM73_RS06725 or AWM73_RS05000 | -
PDH: Pyruvate dehydrogenase | CoA + NAD+ + Pyruvate -> Acetyl-CoA + CO2 + NADH | cytosol | 2.3.1.12 | (AWM73_RS01935 and AWM73_RS01940 and lpdA) or (pdhA and AWM73_RS01935 and AWM73_RS01940 and lpdA) | -
GCCc: Glycine-cleavage complex | NAD+ + Dihydrolipolprotein -> H+ + NADH + Lipoylprotein | cytosol | 1.8.1.4 | lpdA | -
PGM: Phosphoglycerate mutase | D-Glycerate 2-phosphate <-> 3-Phospho-D-glycerate | cytosol | 5.4.2.12 | gpmA or AWM73_RS06125 or AWM73_RS06265 or AWM73_RS08390 | -
PGK: Phosphoglycerate kinase | 3-Phospho-D-glycerate + ATP <-> 3-Phospho-D-glyceroyl phosphate + ADP | cytosol | 2.7.2.3 | AWM73_RS03510 | -
GAPD: Glyceraldehyde-3-phosphate dehydrogenase | Glyceraldehyde 3-phosphate + NAD+ + Phosphate <-> 3-Phospho-D-glyceroyl phosphate + H+ + NADH | cytosol | 1.2.1.59 | gap | -
FBA: Fructose-bisphosphate aldolase | D-Fructose 1,6-bisphosphate <-> Dihydroxyacetone phosphate + Glyceraldehyde 3-phosphate | cytosol | 4.1.2.13 | AWM73_RS00665 or AWM73_RS07970 | -
TPI: Triose-phosphate isomerase | Dihydroxyacetone phosphate <-> Glyceraldehyde 3-phosphate | cytosol | 5.3.1.1 | tpiA or AWM73_RS07965 | -
FBP: Fructose-bisphosphatase | D-Fructose 1,6-bisphosphate + H2O -> D-Fructose 6-phosphate + Phosphate | cytosol | 3.1.3.11 | AWM73_RS07850 | -
PFK: Phosphofructokinase | ATP + D-Fructose 6-phosphate -> ADP + D-Fructose 1,6-bisphosphate + H+ | cytosol | 2.7.1.11 | pfkA | -
PGI: Glucose-6-phosphate isomerase | D-Glucose 6-phosphate <-> D-Fructose 6-phosphate | cytosol | 5.3.1.9 | AWM73_RS03315 | -
G6PP: Glucose-6-phosphate phosphatase | D-Glucose 6-phosphate + H2O -> D-Glucose + Phosphate | cytosol | 3.1.3.9 | AWM73_RS00205 | -
HEX1: Hexokinase (D-glucose:ATP) | ATP + D-Glucose -> ADP + D-Glucose 6-phosphate + H+ | cytosol | 2.7.1.2 | AWM73_RS02450 | -
GLBRAN2: 1,4-alpha-glucan branching enzyme (glycogen -> bglycogen) | Glycogen -> Branching glycogen | cytosol | 2.4.1.18 | glgB | -
GLCP2: Glycogen phosphorylase | Branching glycogen + Phosphate -> D-Glucose 1-phosphate | cytosol | 2.4.1.1 | glgP | -
GLGC: Glucose-1-phosphate adenylyltransferase | ATP + D-Glucose 1-phosphate + H+ -> ADPglucose + Diphosphate | cytosol | 2.7.7.27 | AWM73_RS03970 or glgD or galU | -
GLCS1: Glycogen synthase (ADPGlc) | ADPglucose -> ADP + Glycogen + H+ | cytosol | 2.4.1.21 | glgA | -
GLCP: Glycogen phosphorylase | Glycogen + Phosphate -> D-Glucose 1-phosphate | cytosol | - | glgP or glgB | -

Genes: eno, AWM73_RS00665, AWM73_RS07970, AWM73_RS07850, AWM73_RS00205, gap, lpdA, glgB, glgP, glgA, AWM73_RS03970, glgD, galU, AWM73_RS02450, AWM73_RS06725, AWM73_RS05000, AWM73_RS01935, AWM73_RS01940, pdhA, pfkA, AWM73_RS03315, AWM73_RS03510, gpmA, AWM73_RS06125, AWM73_RS06265, AWM73_RS08390, WP_060779054.1, tpiA, AWM73_RS07965